One subsystem of AGORA2 Longibaculum muris DSM 29487, a genome-scale metabolic model of Longibaculum muris DSM 29487, version 2.01: 6 reactions and 7 genes.
Reactions are grouped by the subsystem they have in other AGORA2 strains.

1. Glyoxylate Oxidase
   glyoxylate + H2O + NAD+ => 2 H+ + NADH + oxalate(2-)  (cytoplasm)
   Genes: Longibaculum_muris_DSM_29487__.RAST.CDS.2229
   MetaNetX MNXR100304

2. lacaldehyde reductase (S-propane-1,2-diol forming), EC 1.1.1.77
   H+ + (S)-lactaldehyde + NADH <=> (S)-propane-1,2-diol + NAD+  (cytoplasm)
   Genes: Longibaculum_muris_DSM_29487__.RAST.CDS.476
   Rhea 15936; KEGG R02258; MetaNetX MNXR95714

3. Phosphoglycolate Phosphatase, EC 3.1.3.18
   2-phosphonatoglycolate(3-) + H2O => glycolate + phosphate  (cytoplasm)
   Genes: Longibaculum_muris_DSM_29487__.RAST.CDS.2744 or Longibaculum_muris_DSM_29487__.RAST.CDS.1639
   MetaNetX MNXR4193

4. L(+)-tartrate dehydratase, EC 4.2.1.32
   L-tartrate => H2O + Oxaloacetate  (cytoplasm)
   Genes: Longibaculum_muris_DSM_29487__.RAST.CDS.513 or Longibaculum_muris_DSM_29487__.RAST.CDS.514
   MetaNetX MNXR8544

5. tartronate semialdehyde reductase irreversible
   2-Hydroxy-3-oxopropanoate + H+ + NADH => D-glycerate + NAD+  (cytoplasm)
   Genes: Longibaculum_muris_DSM_29487__.RAST.CDS.1883

6. tartronate semialdehyde reductase, NADP, EC 1.1.1.60
   2-Hydroxy-3-oxopropanoate + H+ + NADPH <=> D-glycerate + NADP+  (cytoplasm)
   Genes: Longibaculum_muris_DSM_29487__.RAST.CDS.1883
   MetaNetX MNXR6034

Genes: Longibaculum_muris_DSM_29487__.RAST.CDS.2229, Longibaculum_muris_DSM_29487__.RAST.CDS.476, Longibaculum_muris_DSM_29487__.RAST.CDS.2744, Longibaculum_muris_DSM_29487__.RAST.CDS.1639, Longibaculum_muris_DSM_29487__.RAST.CDS.513, Longibaculum_muris_DSM_29487__.RAST.CDS.514, Longibaculum_muris_DSM_29487__.RAST.CDS.1883

Subsystem: Glyoxylate and dicarboxylate metabolism